Organism: Sitta europaea. Proteins placed by automatic annotation (unreviewed entries).

Sub-pathway: pyridoxine 5'-phosphate from D-erythrose 4-phosphate
Step 3 of 5: phosphoserine transaminase (EC 2.6.1.52). Genes: Psat1 (SITEUR_R04254, A0A7L1VBG3)
  O-phospho-L-serine + 2-oxoglutarate = 3-phosphooxypyruvate + L-glutamate [RHEA:14329]

Pathway: pyridoxine 5'-phosphate biosynthesis (cofactor biosynthesis) in Sitta europaea.
